# Oocyte meiosis - Seriola lalandi dorsalis (Yellowtail amberjack)
KEGG pathway slal04114
Organism: Seriola lalandi dorsalis (Yellowtail amberjack) (Eukaryotes > Animals > Fishes > other Teleostei)
Derived from the reference map by orthology, which does not show that the pathway is active here.
Class: Cellular Processes > Cell growth and death

During meiosis, a single round of DNA replication is followed by two rounds of chromosome segregation, called meiosis I and meiosis II. At meiosis I, homologous chromosomes recombine and then segregate to opposite poles, while the sister chromatids segregate from each other at meoisis II. In vertebrates, immature oocytes are arrested at the PI (prophase of meiosis I). The resumption of meiosis is stimulated by progesterone, which carries the oocyte through two consecutive M-phases (MI and MII) to a second arrest at MII. The key activity driving meiotic progression is the MPF (maturation-promoting factor), a heterodimer of CDC2 (cell division cycle 2 kinase) and cyclin B. In PI-arrested oocytes, MPF is initially inactive and is activated by the dual-specificity CDC25C phosphatase as the result of new synthesis of Mos induced by progesterone. MPF activation mediates the transition from the PI arrest to MI. The subsequent decrease in MPF levels, required to exit from MI into interkinesis, is induced by a negative feedback loop, where CDC2 brings about the activation of the APC (anaphase-promoting complex), which mediates destruction of cyclin B. Re-activation of MPF for MII requires re-accumulation of high levels of cyclin B as well as the inactivation of the APC by newly synthesized Emi2 and other components of the CSF (cytostatic factor), such as cyclin E or high levels of Mos. CSF antagonizes the ubiquitin ligase activity of the APC, preventing cyclin B destruction and meiotic exit until fertilization occurs. Fertilization triggers a transient increase in cytosolic free Ca2+, which leads to CSF inactivation and cyclin B destruction through the APC. Then eggs are released from MII into the first embryonic cell cycle.

Interactions and regulation (reference wiring, genes placed by orthology):
- Key: -> activation, -| inhibition, => induced expression, =| repressed expression, --- binding, -+- dissociation, ..> indirect effect, -/- lost interaction, ... state change.
- ins/111672131 [INS]/111664630 [INS] -> igf1ra/111672288 [IGF1R]
- igf1/igf3 -> igf1ra/111672288 [IGF1R]
- Progesterone is linked to pgr, ar/111646413 [AR] and aurka (relation type not given)
- aurka -> cpeb2 group (cpeb2, cpeb3, cpeb1b, cpeb4b, 111664655 [CPEB], 111669043 [CPEB]) (phosphorylation)
- plk1 -> cpeb2 group (phosphorylation)
- mos -> map2k1 (phosphorylation)
- mos -| pkmyt1 (phosphorylation)
- map2k1 -> mapk3/mapk1 (phosphorylation)
- mapk3/mapk1 -> rps6ka1 group (rps6ka1, rps6kal, rps6ka3b, 111645936 [RPS6KA]) (phosphorylation)
- rps6ka1 group -> bub1 (phosphorylation)
- rps6ka1 group -| pkmyt1 (phosphorylation)
- pkmyt1 -| cdk1 (phosphorylation)
- bub1 -> mad2l1/mad1l1/mad2l2
- bub1 ..> sgo1
- mad2l1/mad1l1/mad2l2 -| anapc1 group (anapc1, anapc2, cdc27, anapc4, anapc5, cdc16, anapc7, cdc23, anapc10, anapc11, cdc26, anapc13, anapc15, anapc16, 111665035 [APC3]) (phosphorylation)
- sgo1 --- the complex of ppp2r5eb group (ppp2r5eb, ppp2r5a, ppp2r5cb, ppp2r5b, ppp2r5d, 111658894 [PPP2R5]) + ppp2r1b group (ppp2r1b, ppp2cab, 111670703 [PPP2C], 111651955 [PPP2C], 111652704 [PPP2C], 111670499 [PPP2C], 111649884 [PPP2C])
- the complex of ppp2r5eb group + ppp2r1b group -> rec8
- cth1/111671016 [C3H-4]/111648625 [C3H-4] -| fbxo5
- fbxo5 -| cdc20/cdc20b
- calm3a group (calm3a, calml6, calm1a, calml4a, calm2a, calm1b, 111670884 [CALM]) -> ppp3ca group (ppp3ca, ppp3cca, ppp3r1, 111646476 [PPP3C], 111671162 [PPP3C], 111652641 [PPP3R], 111652920 [PPP3R]); camk2g2 group (camk2g2, camk2b1, camk2d2, camk2b2, camk2d1, 111673541 [CAMK2], 111669788 [CAMK2])
- ppp3ca group -> the complex of anapc1 group + cdc20/cdc20b (dephosphorylation)
- the complex of anapc1 group + cdc20/cdc20b -| pttg1; ccnb1 (ubiquitination)
- pttg1 -| espl1
- espl1 -| rec8
- the complex of rbx1/cul1/skp1 + fbxw11a -| fbxo5
- the complex of ccne1/ccne2/111649541 [CCNE] + cdk2 -| anapc1 group (phosphorylation)
- the complex of anapc1 group + cdc20/cdc20b -| ccnb2/ccnp (ubiquitination)
- the complex of cdk1 + ccnb2/ccnp -> slka/111673593 [SLK]; cpeb2 group (phosphorylation)
- slka/111673593 [SLK] -> plk1 (phosphorylation)
- the complex of anapc1 group + cdc20/cdc20b -| ccnb2/ccnp; pttg1 (ubiquitination)

Genes:
- ins (111653396): insulin [K04526]
- 111672131: insulin [K04526]
- 111664630: insulin [K04526]
- igf1 (111664700): insulin-like growth factor I [K05459]
- igf3 (111658878): insulin-like growth factor 1 [K05459]
- 111672288: insulin-like growth factor 1 receptor isoform X1 [K05087; EC 2.7.10.1]
- igf1ra (111653328): insulin-like growth factor 1 receptor [K05087; EC 2.7.10.1]
- pgr (111654067): progesterone receptor [K08556]
- 111646413: androgen receptor-like [K08557]
- ar (111658289): androgen receptor [K08557]
- 111671788: adenylate cyclase type 1-like isoform X1 [K08041; EC 4.6.1.1]
- 111670478: adenylate cyclase type 1-like isoform X1 [K08041; EC 4.6.1.1]
- adcy2b (111671420): adenylate cyclase type 2 isoform X1 [K08042; EC 4.6.1.1]
- 111661694: adenylate cyclase type 2-like [K08042; EC 4.6.1.1]
- 111655934: adenylate cyclase type 2-like [K08042; EC 4.6.1.1]
- adcy3a (111664165): adenylate cyclase type 3-like [K08043; EC 4.6.1.1]
- adcy3b (111672734): adenylate cyclase type 3-like [K08043; EC 4.6.1.1]
- adcy5 (111657529): adenylate cyclase type 5 [K08045; EC 4.6.1.1]
- 111670684: adenylate cyclase type 6-like [K08046; EC 4.6.1.1]
- adcy6 (111671536): adenylate cyclase type 6 [K08046; EC 4.6.1.1]
- adcy7 (111672304): adenylate cyclase type 7 isoform X1 [K08047; EC 4.6.1.1]
- adcy8 (111647103): adenylate cyclase type 8 isoform X1 [K08048; EC 4.6.1.1]
- 111650568: adenylate cyclase type 8-like isoform X1 [K08048; EC 4.6.1.1]
- 111646845: adenylate cyclase type 8-like isoform X1 [K08048; EC 4.6.1.1]
- adcy9b (111667563): adenylate cyclase type 9 [K08049; EC 4.6.1.1]
- adcy9a (111665544): adenylate cyclase type 9-like [K08049; EC 4.6.1.1]
- prkacaa (111653688): cAMP-dependent protein kinase catalytic subunit alpha isoform X1 [K04345; EC 2.7.11.11]
- prkacab (111665555): cAMP-dependent protein kinase catalytic subunit alpha [K04345; EC 2.7.11.11]
- prkacba (111658500): cAMP-dependent protein kinase catalytic subunit beta-like isoform X1 [K04345; EC 2.7.11.11]
- aurka (111650970): aurora kinase A [K11481; EC 2.7.11.1]
- cpeb2 (111671714): cytoplasmic polyadenylation element-binding protein 2-like isoform X1 [K02602]
- cpeb3 (111669519): cytoplasmic polyadenylation element-binding protein 3-like isoform X1 [K02602]
- 111664655: cytoplasmic polyadenylation element-binding protein 4 isoform X1 [K02602]
- cpeb1b (111651659): cytoplasmic polyadenylation element-binding protein 1 isoform X1 [K02602]
- 111669043: cytoplasmic polyadenylation element-binding protein 4-like [K02602]
- cpeb4b (111672072): cytoplasmic polyadenylation element-binding protein 4-like isoform X1 [K02602]
- mos (111665502): proto-oncogene serine/threonine-protein kinase mos [K04367; EC 2.7.11.1]
- map2k1 (111667016): dual specificity mitogen-activated protein kinase kinase 1 isoform X1 [K04368; EC 2.7.12.2]
- mapk3 (111657703): mitogen-activated protein kinase 1-like [K04371; EC 2.7.11.24]
- mapk1 (111660943): mitogen-activated protein kinase 1 [K04371; EC 2.7.11.24]
- 111645936: ribosomal protein S6 kinase alpha-2-like [K04373; EC 2.7.11.1]
- rps6ka1 (111649832): ribosomal protein S6 kinase alpha-1 isoform X1 [K04373; EC 2.7.11.1]
- rps6kal (111646474): ribosomal protein S6 kinase alpha-6 isoform X1 [K04373; EC 2.7.11.1]
- rps6ka3b (111647316): ribosomal protein S6 kinase alpha-3-like [K04373; EC 2.7.11.1]
- pkmyt1 (111652267): membrane-associated tyrosine- and threonine-specific cdc2-inhibitory kinase [K06633; EC 2.7.11.1]
- ywhaq (111644779): 14-3-3 protein theta [K16197]
- ywhaba (111645416): 14-3-3 protein beta/alpha-1 [K16197]
- 111659366: 14-3-3 protein zeta/delta-like [K16197]
- 111664154: 14-3-3 protein zeta-like [K16197]
- 111667172: 14-3-3 protein beta/alpha-1-like [K16197]
- ywhae1 (111671290): 14-3-3 protein epsilon-like isoform X1 [K06630]
- 111656080: 14-3-3 protein epsilon [K06630]
- ywhag2 (111650672): 14-3-3 protein gamma-B-like [K16198]
- ywhag1 (111663934): 14-3-3 protein gamma [K16198]
- spdya (111656284): speedy protein A [K08694]
- cdk1 (111669394): cyclin-dependent kinase 1 [K02087; EC 2.7.11.22, 2.7.11.23]
- cdk2 (111667739): cyclin-dependent kinase 2 [K02206; EC 2.7.11.22]
- mapk13 (111650024): mitogen-activated protein kinase 13-like [K04441; EC 2.7.11.24]
- mapk14a (111670673): mitogen-activated protein kinase 14A-like isoform X1 [K04441; EC 2.7.11.24]
- mapk14b (111667674): mitogen-activated protein kinase 14A isoform X1 [K04441; EC 2.7.11.24]
- mapk12b (111667284): mitogen-activated protein kinase 12-like [K04441; EC 2.7.11.24]
- 111653210: mitogen-activated protein kinase 14A-like [K04441; EC 2.7.11.24]
- mapk12a (111661800): mitogen-activated protein kinase 12-like [K04441; EC 2.7.11.24]
- mapk11 (111667336): mitogen-activated protein kinase 11-like [K04441; EC 2.7.11.24]
- ppp1cab (111652244): serine\/threonine-protein phosphatase alpha-2 isoform-like [K06269; EC 3.1.3.16]
- 111665361: serine\/threonine-protein phosphatase PP1-gamma catalytic subunit B-like [K06269; EC 3.1.3.16]
- 111670459: serine\/threonine-protein phosphatase PP1-beta catalytic subunit [K06269; EC 3.1.3.16]
- ppp1cc (111647878): serine/threonine-protein phosphatase PP1-gamma catalytic subunit [K06269; EC 3.1.3.16]
- 111661496: serine\/threonine-protein phosphatase PP1-beta catalytic subunit-like [K06269; EC 3.1.3.16]
- ppp1caa (111660545): serine\/threonine-protein phosphatase alpha-2 isoform-like [K06269; EC 3.1.3.16]
- 111651017: serine\/threonine-protein phosphatase PP1-beta catalytic subunit-like [K06269; EC 3.1.3.16]
- 111673593: serine/threonine-protein kinase 10-like [K08836; EC 2.7.11.1]
- slka (111670046): STE20-like serine/threonine-protein kinase isoform X1 [K08836; EC 2.7.11.1]
- plk1 (111672930): serine/threonine-protein kinase PLK1 [K06631; EC 2.7.11.21]
- ccnb2 (111656616): G2/mitotic-specific cyclin-B2 [K21770]
- ccnp (111665458): cyclin N-terminal domain-containing protein 2 [K21770]
- 111671016: mRNA decay activator protein ZFP36L2-like [K13056]
- cth1 (111668005): mRNA decay activator protein ZFP36L2-like [K13056]
- 111648625: mRNA decay activator protein ZFP36L2-like [K13056]
- rbx1 (111647571): E3 ubiquitin-protein ligase RBX1 [K03868; EC 2.3.2.32]
- cul1 (111647272): cullin-1 isoform X1 [K03347]
- skp1 (111659985): S-phase kinase-associated protein 1 [K03094]
- fbxw11a (111646646): F-box/WD repeat-containing protein 11 isoform X1 [K03362]
- fbxo5 (111645275): F-box only protein 5 [K10292]
- anapc1 (111645306): anaphase-promoting complex subunit 1 isoform X1 [K03348]
- anapc2 (111651170): anaphase-promoting complex subunit 2 [K03349]
- cdc27 (111657528): cell division cycle protein 27 homolog [K03350]
- 111665035: anaphase-promoting complex subunit 3 [K03350]
- anapc4 (111660125): anaphase-promoting complex subunit 4 isoform X1 [K03351]
- anapc5 (111644882): anaphase-promoting complex subunit 5 [K03352]
- cdc16 (111653849): cell division cycle protein 16 homolog [K03353]
- anapc7 (111648033): anaphase-promoting complex subunit 7 [K03354]
- cdc23 (111666235): cell division cycle protein 23 homolog [K03355]
- anapc10 (111673192): anaphase-promoting complex subunit 10 [K03357]
- anapc11 (111660402): anaphase-promoting complex subunit 11 [K03358]
- cdc26 (111670249): anaphase-promoting complex subunit CDC26 [K03359]
- anapc13 (111666109): anaphase-promoting complex subunit 13 [K12456]
- anapc15 (111655307): anaphase-promoting complex subunit 15 [K25228]
- anapc16 (111660209): anaphase-promoting complex subunit 16 [K25229]
- cdc20 (111654419): cell division cycle protein 20 homolog [K03363]
- cdc20b (111654938): cell division cycle protein 20 homolog B isoform X1 [K03363]
- pttg1 (111648205): securin-like isoform X1 [K06635]
- espl1 (111667822): separin isoform X1 [K02365; EC 3.4.22.49]
- rec8 (111652189): meiotic recombination protein REC8 homolog [K13054]
- smc1a (111670667): structural maintenance of chromosomes protein 1A [K06636]
- smc1b (111647695): structural maintenance of chromosomes protein 1B-like [K06636]
- smc3 (111668517): structural maintenance of chromosomes protein 3 [K06669]
- ccnb1 (111650108): G2/mitotic-specific cyclin-B1 [K05868]
- bub1 (111645188): mitotic checkpoint serine/threonine-protein kinase BUB1 isoform X1 [K02178; EC 2.7.11.1]
- mad2l1 (111668008): mitotic spindle assembly checkpoint protein MAD2A [K02537]
- mad2l2 (111656219): mitotic spindle assembly checkpoint protein MAD2B [K13728]
- mad1l1 (111672999): mitotic spindle assembly checkpoint protein MAD1 [K06679]
- 111649541: G1/S-specific cyclin-E2-like [K06626]
- ccne1 (111672273): G1/S-specific cyclin-E1 [K06626]
- ccne2 (111644688): G1/S-specific cyclin-E2 [K06626]
- sgo1 (111659296): shugoshin 1 isoform X1 [K11580]
- ppp2r5eb (111654333): serine/threonine-protein phosphatase 2A 56 kDa regulatory subunit epsilon isoform isoform X1 [K11584]
- ppp2r5a (111661463): serine/threonine-protein phosphatase 2A 56 kDa regulatory subunit alpha isoform isoform X1 [K11584]
- ppp2r5cb (111672623): serine/threonine-protein phosphatase 2A 56 kDa regulatory subunit gamma isoform-like isoform X1 [K11584]
- ppp2r5b (111666431): serine/threonine-protein phosphatase 2A 56 kDa regulatory subunit beta isoform [K11584]
- ppp2r5d (111646209): serine/threonine-protein phosphatase 2A 56 kDa regulatory subunit delta isoform [K11584]
- 111658894: serine/threonine-protein phosphatase 2A 56 kDa regulatory subunit gamma isoform isoform X1 [K11584]
- ppp2r1b (111655990): serine/threonine-protein phosphatase 2A 65 kDa regulatory subunit A beta isoform [K03456]
- 111670703: serine/threonine-protein phosphatase 2A catalytic subunit alpha isoform-like [K04382; EC 3.1.3.16]
- ppp2cab (111659986): serine/threonine-protein phosphatase 2A catalytic subunit alpha isoform [K04382; EC 3.1.3.16]
- 111651955: serine/threonine-protein phosphatase 2A catalytic subunit beta isoform-like [K04382; EC 3.1.3.16]
- 111652704: serine/threonine-protein phosphatase 2A catalytic subunit alpha isoform-like [K04382; EC 3.1.3.16]
- 111670499: serine/threonine-protein phosphatase 2A catalytic subunit alpha isoform-like [K04382; EC 3.1.3.16]
- 111649884: serine/threonine-protein phosphatase 2A catalytic subunit beta isoform-like [K04382; EC 3.1.3.16]
- 111668575: 1-phosphatidylinositol 4,5-bisphosphate phosphodiesterase zeta-1-like [K05861; EC 3.1.4.11]
- 111661640: 1-phosphatidylinositol 4,5-bisphosphate phosphodiesterase zeta-1-like [K05861; EC 3.1.4.11]
- itpr1b (111653189): LOW QUALITY PROTEIN: inositol 1,4,5-trisphosphate receptor type 1-like [K04958]
- 111667746: inositol 1,4,5-trisphosphate receptor type 1-like [K04958]
- itpr2 (111655344): inositol 1,4,5-trisphosphate receptor type 2 [K04959]
- itpr3 (111673377): inositol 1,4,5-trisphosphate receptor type 3 isoform X1 [K04960]
- calm3a (111655985): calmodulin [K02183]
- calml6 (111653819): calmodulin-like protein 6 [K02183]
- calm1a (111673711): calmodulin [K02183]
- 111670884: calmodulin-like protein 4 [K02183]
- calml4a (111670124): calmodulin-like protein 4 [K02183]
- calm2a (111669508): calmodulin-2 [K02183]
- calm1b (111672568): calmodulin isoform X1 [K02183]
- ppp3ca (111666135): serine\/threonine-protein phosphatase 2B catalytic subunit alpha isoform-like isoform X1 [K04348; EC 3.1.3.16]
- 111646476: serine\/threonine-protein phosphatase 2B catalytic subunit alpha isoform-like isoform X1 [K04348; EC 3.1.3.16]
- ppp3ca (111649908): serine/threonine-protein phosphatase 2B catalytic subunit alpha isoform isoform X1 [K04348; EC 3.1.3.16]
- ppp3cca (111647988): serine\/threonine-protein phosphatase 2B catalytic subunit gamma isoform-like isoform X1 [K04348; EC 3.1.3.16]
- 111671162: serine\/threonine-protein phosphatase 2B catalytic subunit gamma isoform-like [K04348; EC 3.1.3.16]
- 111652641: serine/threonine-protein phosphatase 2B regulatory subunit [K06268]
- ppp3r1 (111661987): calcineurin subunit B type 1 [K06268]
- 111652920: serine/threonine-protein phosphatase 2B regulatory subunit [K06268]
- camk2g2 (111645319): calcium\/calmodulin-dependent protein kinase type II subunit gamma isoform X1 [K04515; EC 2.7.11.17]
- camk2b1 (111663086): calcium\/calmodulin-dependent protein kinase type II subunit beta isoform X1 [K04515; EC 2.7.11.17]
- camk2d2 (111664493): calcium\/calmodulin-dependent protein kinase type II delta 2 chain isoform X1 [K04515; EC 2.7.11.17]
- 111673541: calcium\/calmodulin-dependent protein kinase type II subunit gamma-like isoform X1 [K04515; EC 2.7.11.17]
- 111669788: calcium\/calmodulin-dependent protein kinase type II subunit alpha-like [K04515; EC 2.7.11.17]
- camk2b2 (111659482): calcium\/calmodulin-dependent protein kinase type II subunit beta isoform X1 [K04515; EC 2.7.11.17]
- camk2d1 (111667982): calcium\/calmodulin-dependent protein kinase type II subunit delta isoform X1 [K04515; EC 2.7.11.17]

Compounds on the reference map, across all species:
Calcium cation; Progesterone; 3',5'-Cyclic AMP; D-myo-Inositol 1,4,5-trisphosphate

Related pathways:
- MAPK signaling pathway; Ubiquitin mediated proteolysis; Progesterone-mediated oocyte maturation
